Protein homeostasis > proteolysis > metallopeptidase activities > carboxypeptidase activities > M14-class carboxypeptidase (SOL)
Miscanthus sinensis, MapMan bin assignment (PLAZA 5.0)

Identifier: 19.4.5.7.2
Parent bin: Protein homeostasis > proteolysis > metallopeptidase activities > carboxypeptidase activities

Genes assigned to this bin (1):
- Misin19G037500
